D-alanine biosynthesis in Erysipelothrix piscisicarius

Class: Amino-acid biosynthesis. Proteins placed by automatic annotation (unreviewed entries).

Sub-pathway: D-alanine from L-alanine
Step 1 of 1: alanine racemase (EC 5.1.1.1). Genes: alr (EEI45_06740, A0A3Q8S304)
  L-alanine = D-alanine [RHEA:20249]
